Cellular respiration > oxidative phosphorylation > ATP synthase complex > peripheral MF1 subcomplex > subunit delta_
Glycine max, MapMan bin assignment (PLAZA 5.0)

Identifier: 2.4.6.2.5
Parent bin: Cellular respiration > oxidative phosphorylation > ATP synthase complex > peripheral MF1 subcomplex

Genes assigned to this bin (2):
- LOC100780778 (ATP synthase subunit delta', mitochondrial)
- LOC100799603 (ATP synthase subunit delta', mitochondrial)
